Calvin cycle in Limimaricola cinnabarinus

Class: Carbohydrate biosynthesis. Proteins placed by automatic annotation (unreviewed entries).

Member: fructose-bisphosphate aldolase (EC 4.1.2.13). Genes: CJ301_07470 (A0A2G1MHH8)
  beta-D-fructose 1,6-bisphosphate = D-glyceraldehyde 3-phosphate + dihydroxyacetone phosphate [RHEA:14729]
Other members. Genes: CJ301_07300 (A0A2G1MHK7)
